# Base excision repair - Crateriforma spongiae
KEGG pathway cspn03410
Organism: Crateriforma spongiae (Prokaryotes > Bacteria > Planctomycetota > Crateriforma)
Derived from the reference map by orthology, which does not show that the pathway is active here.
Only part of this genome's gene assignments is listed here.
Class: Genetic Information Processing > Replication and repair

[Genes]
  ligA (ACLV6H_20235): DNA ligase (NAD+) [K01972; EC 6.5.1.2]
  polA (ACLV6H_15080): DNA polymerase I [K02335; EC 2.7.7.7]
  mutY (ACLV6H_19045): A/G-specific adenine glycosylase [K03575; EC 3.2.2.31]
  recJ (ACLV6H_04740): single-stranded-DNA-specific exonuclease [K07462; EC 3.1.-.-]
  mutM (ACLV6H_12720): formamidopyrimidine-DNA glycosylase [K10563; EC 3.2.2.23, 4.2.99.18]
  nth (ACLV6H_06355): endonuclease III [K10773; EC 3.2.2.-, 4.2.99.18]
  ACLV6H_12685: UdgX family uracil-DNA binding protein [K21929; EC 3.2.2.27]
